Pathway: beta-Alanine metabolism - Oreochromis aureus (blue tilapia)
KEGG pathway oau00410
Organism: Oreochromis aureus (blue tilapia) (Eukaryotes > Animals > Fishes > other Teleostei)
The steps and any description are KEGG's general ones. This genome's genes are matched to them by orthology.
Class: Metabolism > Metabolism of other amino acids

Pyrimidine degradation, uracil => beta-alanine, thymine => 3-aminoisobutanoate (module M00046, complete in this genome)
Step 1: Uracil <=> 5,6-Dihydrouracil. 5,6-Dihydrouracil + NADP+ <=> Uracil + NADPH + H+ (R00978, EC 1.3.1.2). Catalysed by dihydropyrimidine dehydrogenase (NADP+): dpydb (116316784).
Step 2: 5,6-Dihydrouracil <=> 3-Ureidopropionate. 5,6-Dihydrouracil + H2O <=> 3-Ureidopropionate (R02269, EC 3.5.2.2). Catalysed by dihydropyrimidinase: dpys (116320601).
Step 3: 3-Ureidopropionate <=> beta-Alanine. 3-Ureidopropionate + H2O <=> beta-Alanine + CO2 + Ammonia (R00905, EC 3.5.1.6). Catalysed by beta-ureidopropionase: upb1 (116322677).
Step 4: New starting compound: Thymine => (R)-5,6-Dihydrothymine. (R)-5,6-Dihydrothymine + NADP+ <=> Thymine + NADPH + H+ (R01415, EC 1.3.1.2). Catalysed by dihydropyrimidine dehydrogenase (NADP+): dpydb.
Step 5: (R)-5,6-Dihydrothymine => (R)-3-Ureidoisobutyrate. (R)-5,6-Dihydrothymine + H2O <=> (R)-3-Ureidoisobutyrate (R03055, EC 3.5.2.2). Catalysed by dihydropyrimidinase: dpys.
Step 6: (R)-3-Ureidoisobutyrate => (R)-3-Amino-2-methylpropanoate. (R)-3-Ureidoisobutyrate + H2O <=> (R)-3-Amino-2-methylpropanoate + CO2 + Ammonia (R04666, EC 3.5.1.6). Catalysed by beta-ureidopropionase: upb1.

Malonate semialdehyde pathway, propanoyl-CoA => acetyl-CoA (module M00013, partly present)
Step 1: Propanoyl-CoA <=> Propenoyl-CoA. Electron-transferring flavoprotein + Propanoyl-CoA <=> Reduced electron-transferring flavoprotein + Propenoyl-CoA (R04432, EC 1.3.8.1). Catalysed by butyryl-CoA dehydrogenase: acads (116329302). Alternatively: Propanoyl-CoA + Oxygen <=> Propenoyl-CoA + Hydrogen peroxide (R12356, EC 1.3.3.6). Catalysed by acyl-CoA oxidase: acox3 (116321157), acox1 (116310770).
Step 2: Propenoyl-CoA <=> 3-Hydroxypropionyl-CoA. 3-Hydroxypropionyl-CoA <=> Propenoyl-CoA + H2O (R03045, EC 4.2.1.17). Catalysed by enoyl-CoA hydratase: echs1 (116322775); enoyl-CoA hydratase / 3-hydroxyacyl-CoA dehydrogenase / 3,2-trans-enoyl-CoA isomerase: ehhadh (116323006); enoyl-CoA hydratase / long-chain 3-hydroxyacyl-CoA dehydrogenase: hadhab (116310316), hadhaa (116311176).
Step 3: 3-Hydroxypropionyl-CoA <=> 3-Hydroxypropanoate. 3-Hydroxypropanoate + CoA <=> 3-Hydroxypropionyl-CoA + H2O (R03158, EC 3.1.2.4). Catalysed by 3-hydroxyisobutyryl-CoA hydrolase: hibch (116334056).
Step 4: 3-Hydroxypropanoate <=> 3-Oxopropanoate. Reaction R01608. No gene is listed for this step.
Step 5: 3-Oxopropanoate => Acetyl-CoA. 3-Oxopropanoate + CoA + NAD+ <=> Acetyl-CoA + CO2 + NADH + H+ (R00705, EC 1.2.1.18, 1.2.1.27). Catalysed by malonate-semialdehyde dehydrogenase (acetylating) / methylmalonate-semialdehyde dehydrogenase: aldh6a1 (116335851), 116332260. Alternatively: 3-Oxopropanoate + CoA + NADP+ <=> Acetyl-CoA + CO2 + NADPH + H+ (R00706, EC 1.2.1.18). Catalysed by malonate-semialdehyde dehydrogenase (acetylating) / methylmalonate-semialdehyde dehydrogenase: aldh6a1, 116332260.

Further reactions
* beta-Alanine <=> 3-Oxopropanoate. beta-Alanine + 2-Oxoglutarate <=> 3-Oxopropanoate + L-Glutamate (R00908, EC 2.6.1.19). Catalysed by 4-aminobutyrate aminotransferase / (S)-3-amino-2-methylpropionate transaminase: abat (116312950).
* Carnosine => beta-Alanine + L-Histidine. Carnosine + H2O <=> beta-Alanine + L-Histidine (R01166, EC 3.4.13.18). Catalysed by cytosolic nonspecific dipeptidase: 120432687, 116319991, 116320001.
* L-Aspartate => beta-Alanine. L-Aspartate <=> beta-Alanine + CO2 (R00489, EC 4.1.1.11, 4.1.1.15). Catalysed by glutamate decarboxylase: gad3 (116322639), 116322952, 116335257, gad2 (116324998); sulfinoalanine decarboxylase / aspartate 1-decarboxylase: 116312135, 116312140, csad (116325865).
* Malonyl-CoA => Acetyl-CoA. Malonyl-CoA <=> Acetyl-CoA + CO2 (R00233, EC 4.1.1.9). Catalysed by malonyl-CoA decarboxylase: mlycd (116336275).
* Spermine => Spermidine + 3-Aminopropanal. Spermine + Oxygen + H2O <=> Spermidine + 3-Aminopropanal + Hydrogen peroxide (R09076, EC 1.5.3.16). Catalysed by spermine oxidase: smox (116330021).
* 3-Aminopropanal => beta-Alanine. 3-Aminopropanal + NAD+ + H2O <=> beta-Alanine + NADH + H+ (R00904, EC 1.2.1.3, 1.2.1.5). Catalysed by aldehyde dehydrogenase (NAD+): aldh3a2b (116317279), 116311445, 116311456, 116318447, aldh16a1 (116324345); aldehyde dehydrogenase (NAD(P)+): aldh3b1 (116312172), aldh3b4 (116332521); aldehyde dehydrogenase family 9 member A1: aldh9a1a.1 (116334433), 116334435, 116334439, aldh9a1b (116331995); aldehyde dehydrogenase family 7 member A1: aldh7a1 (116324600).
* 4-Aminobutyraldehyde => 4-Aminobutanoate. 4-Aminobutyraldehyde + NAD+ + H2O <=> 4-Aminobutanoate + NADH + H+ (R02549, EC 1.2.1.3). Catalysed by aldehyde dehydrogenase (NAD+): aldh3a2b, 116311445, 116311456, 116318447, aldh16a1; aldehyde dehydrogenase family 9 member A1: aldh9a1a.1, 116334435, 116334439, aldh9a1b; aldehyde dehydrogenase family 7 member A1: aldh7a1.
* 1,3-Diaminopropane => 3-Aminopropanal. 1,3-Diaminopropane + Oxygen + H2O <=> 3-Aminopropanal + Ammonia + Hydrogen peroxide (R03139, EC 1.4.3.21). Catalysed by primary-amine oxidase: aoc2 (116335599).

Compounds on the reference map, across all species
Acetyl-CoA; L-Aspartate; Malonyl-CoA; beta-Alanine; Propanoyl-CoA; Uracil; L-Histidine; 3-Oxopropanoate; Spermidine; 4-Aminobutanoate; Malonate; Carnosine; 5,6-Dihydrouracil; 4-Aminobutyraldehyde; Spermine; Propynoate; Pantothenate; Propenoyl-CoA; 1,3-Diaminopropane; 3-Hydroxypropanoate; N-Acetyl-beta-alanine; beta-Alanyl-N(pi)-methyl-L-histidine; beta-Alanyl-CoA; 3-Ureidopropionate; D-4'-Phosphopantothenate; Quinolinate; beta-Alanyl-L-arginine; beta-Alanyl-L-lysine; 3-Aminopropanal; 3-Hydroxypropionyl-CoA; beta-Nitropropanoate; 3-Aminopropiononitrile

Modules complete in this genome
* Pyrimidine degradation, uracil => beta-alanine, thymine => 3-aminoisobutanoate (M00046)

Related pathways
* Fatty acid biosynthesis; Pyrimidine metabolism; Alanine, aspartate and glutamate metabolism; Arginine and proline metabolism; Propanoate metabolism; Pantothenate and CoA biosynthesis
